# Nf2
Organism: Mus musculus (translated from human by orthology)
Identifier: P46662
Protein name: Merlin

Regulation collected from pathway and interaction resources:
1. Akt1 (RAC-alpha serine/threonine-protein kinase) acts on Nf2 [Adhesome, HINT, PhosphoSite, RLIMS-P, iPTMnet; PMID 17891137, 21750658, 11703924, 11719502, 11782491, 14724586, 14981079, 15378014, 15743831, 16267393, 16652148, 17175165, 17566081, 18071304, 18835652, 19651622, 19691289, 20178741, 20860994, 21722762, 21857030, 22516197, 22673903, 24166499, 25925953, 26506913, 26997273, 27285107, 28273460, 32115406, 33058421]
2. Pak1 inhibits (majority of sources) or activates Nf2 [Adhesome, HINT, HPRD, HPRD-phos, InnateDB, Kinexus, PhosphoPoint, PhosphoSite, REACH, RLIMS-P, SIGNOR, Sparser, Wang, dbPTM, iPTMnet, phosphoELM; PMID 11719502, 14580336, 21481793, 18669648, 19651622, 19691289, 20068231, 11782491, 14981079, 15378014, 17081983, 18071304, 18835652, 19036346, 19165420, 20302846, 22105362, 22567403, 23162742, 25893302, 26555075, 27285107, 27345717, 28090172, 31652973]
3. Pak2 (Serine/threonine-protein kinase PAK 2) inhibits (majority of sources) or activates Nf2 [HPRD, InnateDB, Kinexus, PhosphoSite, REACH, RLIMS-P, SIGNOR, Sparser, Wang, iPTMnet, phosphoELM; PMID 11719502, 11782491, 14981079, 15378014, 17081983, 18071304, 20302846, 28007610]
4. Dcaf1 (DDB1- and CUL4-associated factor 1) inhibits Nf2 [HINT, HPRD, Lit-BM-17, SIGNOR; PMID 18332868, 21750658, 24912773, 20178741, 26549023]
5. Prkaca (cAMP-dependent protein kinase catalytic subunit alpha) inhibits (majority of sources) or activates Nf2 [HPRD, Kinexus, NCI-PID, PhosphoSite, SIGNOR, Wang, iPTMnet, phosphoELM; PMID 15378014, 18071304, 17998937]
6. Erbb2 (Receptor tyrosine-protein kinase erbB-2) acts on Nf2 [HPRD, PhosphoPoint, REACH; PMID 12118253, 25893302]
7. Nedd4l activates Nf2 [SIGNOR; PMID 33058421]
8. Ppp1cb (Serine/threonine-protein phosphatase PP1-beta catalytic subunit) activates Nf2 [SIGNOR; PMID 18071304]
9. Signalling regulators without a cited paper, each acts on Nf2: Akt3 [PhosphoSite]; Prkx [HPRD, PhosphoSite, phosphoELM]
10. Signalling regulators without a cited paper, each activates Nf2: Ppp1r14a [Wang]
11. Ar (Androgen receptor) induces transcription of Nf2 [ExTRI, HTRIdb; PMID 16046619, 20610535]
12. Phosphorylation at Ser10 by Prkaca [KEA, PhosphoSite, SIGNOR; PMID 18071304]; Akt1 [PhosphoSite]; Akt3 [PhosphoSite]
13. Phosphorylation at Thr230 by Akt1 [PhosphoSite]
14. Phosphorylation at Ser315 by Akt1 [PhosphoSite, RLIMS-P; PMID 17891137]
15. Ubiquitination at Lys396 by Nedd4l [SIGNOR; PMID 33058421]
16. Dephosphorylation at Ser518 by Ppp1cb [SIGNOR; PMID 18071304]
17. Phosphorylation at Ser518 by Pak1 [HPRD, KEA, PhosphoSite, REACH, RLIMS-P, SIGNOR, Sparser, dbPTM, phosphoELM; PMID 11719502, 18669648, 19651622, 19691289, 20068231, 11782491, 14981079, 15378014, 17081983, 18071304, 18835652, 19036346, 19165420, 20302846, 22105362, 22567403, 23162742, 25893302, 26555075, 27285107, 27345717, 28090172, 31652973]; Pak2 [HPRD, KEA, PhosphoSite, REACH, RLIMS-P, SIGNOR, Sparser, phosphoELM; PMID 11719502, 11782491, 14981079, 15378014, 17081983, 18071304, 20302846, 28007610]; Prkaca [HPRD, KEA, NCI-PID, PhosphoSite, SIGNOR, phosphoELM; PMID 15378014, 17998937, 18071304]; Ppp1cb [SIGNOR; PMID 18071304]; Pak1 [SIGNOR; PMID 18071304]; Akt1 [PhosphoSite]; Prkx [HPRD, PhosphoSite, phosphoELM]
18. Binding partners, no direction known: Amotl2 [HINT, HuRI; PMID 21481793, 24255178, 33961781]; Cav1 [Adhesome, Wang; PMID 16405917]; Cd44 [HINT, HPRD, SPIKE; PMID 19351837, 12356905, 16189514]; Ezr [Adhesome, HINT, HPRD, Lit-BM-17, SPIKE, Wang; PMID 10036239, 11070492, 17891137, 16189514]; Gtpbp4 [IntAct, Lit-BM-17, SPIKE; PMID 17210637]; Itgb1 [Adhesome, HPRD; PMID 12118253, 9858254]; Med28 [Lit-BM-17, SPIKE; PMID 15467741]; Msn [Adhesome, Wang; PMID 10567424]; Nf2 [BioGRID, HINT, HPRD, Lit-BM-17; PMID 11856822, 22012890, 24012335, 26045165, 29626191, 9703963, 15467741]; Nherf1 [BioGRID, HINT, HPRD, InnateDB, Lit-BM-17, SPIKE; PMID 9430655, 15161943, 15467741, 15467753, 26045165]; Sdcbp [Adhesome, CA1, Cui2007, HPRD, Lit-BM-17, Wang; PMID 11432873, 11891216]; Sgsm3 [HPRD, Lit-BM-17; PMID 15541357]; Tarbp2 [HPRD, SPIKE; PMID 15123692, 16189514]